Regulon: OB09G10200 targets
Species: Oryza brachyantha
Database: PlantRegMap
Method: promoter motif matches that lie in conserved elements or pass the FunTFBS conservation filter

Targets with a functional binding site (FunTFBS) (10):
EPlOBRG00000000115, EPlOBRG00000000191, OB01G33380, OB01G53270, OB03G20240, OB03G43480, OB07G20950, OB09G15730, OB10G14300, OB11G18160

Targets with a motif in a conserved element (14):
OB04G32140, OB05G25460, OB10G25730, OB06G19530, OB08G12290, OB03G18540, OB0044G10120, OB01G27220, OB01G10950, OB01G33250, OB03G37720, OB01G11550, OB01G47670, OB03G33620
